EMBL GEMs Frankia symbiont of Datisca glomerata 4085684: Methionine Metabolism
Organism: Frankia symbiont of Datisca glomerata 4085684
15 reactions and 13 genes.
The model file names no subsystems; reactions are grouped by the subsystem or pathway that their identifiers have in BiGG, VMH, KEGG or MetaCyc, so a group may be only a fragment of its pathway.

- Acetyl-CoA + L-Homoserine <-> CoA + O Acetyl L homoserine in the cytosol. Homoserine O trans acetylase (EC 2.3.1.31), encoded by WP_013874736.1.
- Hydrogen sulfide + O Acetyl L homoserine -> Acetate + H+ + L-Homocysteine in the cytosol. O acetylhomoserine  thiol  lyase (EC 2.5.1.49), no gene assigned.
- S-Adenosyl-L-homocysteine + H2O <-> Adenosine + L-Homocysteine in the cytosol. Adenosylhomocysteinase (EC 3.3.1.1), encoded by WP_013872574.1.
- L-Homocysteine + L-Serine -> L-Cystathionine + H2O in the cytosol. Cystathionine beta synthase (EC 4.2.1.22), encoded by WP_013872217.1.
- L-Cystathionine + H2O -> L-Homocysteine + Ammonium + Pyruvate in the cytosol. Cystathionine b-lyase (EC 4.4.1.8), encoded by WP_013874737.1.
- S-Adenosyl-L-methionine + L-Homocysteine -> S-Adenosyl-L-homocysteine + H+ + L-Methionine in the cytosol. Homocysteine S-methyltransferase (EC 2.1.1.10), encoded by WP_013875196.1.
- S-Adenosyl-L-homocysteine + H2O -> Adenine + S-Ribosyl-L-homocysteine in the cytosol. S-adenosylhomocysteine nucleosidase (EC 3.2.2.9), encoded by WP_043603193.1.
- S-Adenosyl-L-methionine + Cytosine <-> S-Adenosyl-L-homocysteine + H+ + 5-Methylcytosine in the cytosol. Cytosine 5 methyltransferase (EC 2.1.1.37), no gene assigned.
- ATP + H2O + L-Methionine -> S-Adenosyl-L-methionine + Phosphate + Diphosphate in the cytosol. Methionine adenosyltransferase (EC 2.5.1.6), encoded by WP_013871986.1.
- H2O + L-Methionine -> 2-Oxobutanoate + Ammonium + Methanethiol in the cytosol. Methionine g lyase (EC 4.4.1.11), encoded by WP_013873578.1.
- Hydrogen peroxide + L-Methionine -> H2O + L-Methionine Sulfoxide in the cytosol. Methionine oxidation (spontaneous), spontaneous (no gene).
- L-Methionine Sulfoxide + Reduced thioredoxin -> H2O + L-Methionine + Oxidized thioredoxin in the cytosol. L-methionine-S-oxide reductase (EC 1.8.4.14), encoded by (WP_013872282.1 and WP_013874974.1) or (WP_013872282.1 and WP_013875632.1).
- Hydrogen peroxide + L-Methionine -> H2O + L-methionine-R-sulfoxide in the cytosol. Methionine oxidation 2 (spontaneous), spontaneous (no gene).
- L-methionine-R-sulfoxide + Reduced thioredoxin -> H2O + L-Methionine + Oxidized thioredoxin in the cytosol. L-methionine-R-sulfoxide reductase (EC 1.8.4.14), encoded by WP_043606146.1 or (WP_013874974.1 and WP_043606146.1) or (WP_013875632.1 and WP_043606146.1).
- 5-Methyltetrahydrofolate + L-Homocysteine -> H+ + L-Methionine + 5,6,7,8-Tetrahydrofolate in the cytosol. Methionine synthase (EC 2.1.1.13), encoded by WP_013873607.1.